MapMan bin: RNA biosynthesis > transcriptional regulation > AP2/ERF  transcription factor superfamily > transcription factor (APD1)
Species: Lonicera japonica
Database: MapMan bin assignment (PLAZA 5.0)
Identifier: 15.5.7.4
Parent bin: RNA biosynthesis > transcriptional regulation > AP2/ERF  transcription factor superfamily

Genes assigned to this bin (1):
- Lj1A89T71
